Pathway: Pantothenate and CoA biosynthesis - Lepidochelys kempii (Atlantic ridley)
KEGG pathway lkp00770
Organism: Lepidochelys kempii (Atlantic ridley) (Eukaryotes > Animals > Reptiles > Testudines)
Derived from the reference map by orthology, which does not show that the pathway is active here.
Only part of this genome's gene assignments is listed here.
Class: Metabolism > Metabolism of cofactors and vitamins

Coenzyme A biosynthesis, pantothenate => CoA (module M00120, complete in this genome)
Step 1: Pantothenate => D-4'-Phosphopantothenate. ATP + Pantothenate <=> ADP + D-4'-Phosphopantothenate (R03018, EC 2.7.1.33). Catalysed by type II pantothenate kinase: PANK2 (140910868), PANK1 (140914882), PANK3 (140915739).
Step 2: D-4'-Phosphopantothenate => (R)-4'-Phosphopantothenoyl-L-cysteine. ATP + D-4'-Phosphopantothenate + L-Cysteine <=> AMP + Diphosphate + (R)-4'-Phosphopantothenoyl-L-cysteine (R04230, EC 6.3.2.51). Catalysed by phosphopantothenate---cysteine ligase (ATP): PPCS (140900028).
Step 3: (R)-4'-Phosphopantothenoyl-L-cysteine => Pantetheine 4'-phosphate. (R)-4'-Phosphopantothenoyl-L-cysteine <=> Pantetheine 4'-phosphate + CO2 (R03269, EC 4.1.1.36). Catalysed by phosphopantothenoylcysteine decarboxylase: PPCDC (140894804).
Step 4: Pantetheine 4'-phosphate <=> Dephospho-CoA. ATP + Pantetheine 4'-phosphate <=> Diphosphate + Dephospho-CoA (R03035, EC 2.7.7.3). Catalysed by phosphopantetheine adenylyltransferase / dephospho-CoA kinase: COASY (140904094).
Step 5: Dephospho-CoA => CoA. ATP + Dephospho-CoA <=> ADP + CoA (R00130, EC 2.7.1.24). Catalysed by phosphopantetheine adenylyltransferase / dephospho-CoA kinase: COASY.

Further reactions
* L-Valine <=> 3-Methyl-2-oxobutanoic acid. L-Valine + 2-Oxoglutarate <=> 3-Methyl-2-oxobutanoic acid + L-Glutamate (R01214, EC 2.6.1.42). Catalysed by branched-chain amino acid aminotransferase: BCAT1 (140900705).
* 3-Aminopropanal => beta-Alanine. 3-Aminopropanal + NAD+ + H2O <=> beta-Alanine + NADH + H+ (R00904, EC 1.2.1.3). Catalysed by aldehyde dehydrogenase (NAD+): ALDH2 (140898484), ALDH3A2 (140899688).
* Pantetheine 4'-phosphate <=> Dephospho-CoA. Dephospho-CoA + H2O <=> Pantetheine 4'-phosphate + AMP (R03036, EC 3.6.1.9). Catalysed by ectonucleotide pyrophosphatase/phosphodiesterase family member 1/3: ENPP3 (140909017), ENPP1 (140909018).
* CoA + Apo-[acyl-carrier protein] => Acyl-carrier protein + Adenosine 3',5'-bisphosphate. CoA + Apo-[acyl-carrier protein] <=> Adenosine 3',5'-bisphosphate + Acyl-carrier protein (R01625, EC 2.7.8.-). Catalysed by 4'-phosphopantetheinyl transferase: AASDHPPT (140909396).
* 5,6-Dihydrouracil <=> Uracil. 5,6-Dihydrouracil + NADP+ <=> Uracil + NADPH + H+ (R00978, EC 1.3.1.2). Catalysed by dihydropyrimidine dehydrogenase (NADP+): DPYD (140916049).
* 3-Ureidopropionate => beta-Alanine. 3-Ureidopropionate + H2O <=> beta-Alanine + CO2 + Ammonia (R00905, EC 3.5.1.6). Catalysed by beta-ureidopropionase: UPB1 (140898657).
* Pantetheine => Pantetheine 4'-phosphate. ATP + Pantetheine <=> ADP + Pantetheine 4'-phosphate (R02971, EC 2.7.1.33). Catalysed by type II pantothenate kinase: PANK2, PANK1, PANK3.
* Pantetheine => Pantothenate. Pantetheine + H2O <=> Pantothenate + Cysteamine (R02973, EC 3.5.1.92). Catalysed by pantetheine hydrolase: VNN1 (140909024).
* N-((R)-Pantothenoyl)-L-cysteine => (R)-4'-Phosphopantothenoyl-L-cysteine. ATP + N-((R)-Pantothenoyl)-L-cysteine <=> ADP + (R)-4'-Phosphopantothenoyl-L-cysteine (R04391, EC 2.7.1.33). Catalysed by type II pantothenate kinase: PANK2, PANK1, PANK3.

Modules complete in this genome
* Pyrimidine degradation, uracil => beta-alanine, thymine => 3-aminoisobutanoate (M00046)
* Coenzyme A biosynthesis, pantothenate => CoA (M00120)
